Plant polysaccharide degradation in Coprococcus eutactus ERR1204040
Subsystem of AGORA2 Coprococcus eutactus ERR1204040, a genome-scale metabolic model of Coprococcus eutactus ERR1204040, version 2.01. It holds 16 reactions and 9 genes.

- Arabinotriose + 2 H2O -> 3 L-arabinose in the extracellular space. arabinotriose arabinosidase (EC 3.2.1.55), encoded by ERR1204040.contigs.RAST.CDS.2674 or ERR1204040.contigs.RAST.CDS.2770.
- beta-glucans + 199999 H2O -> 200000 D-glucose in the extracellular space. beta-glucan degradation, assumed extracellular (EC 3.2.1.74), no gene assigned.
- Galactan (ECMDB21653) + 4 H2O -> 4 D-Galactose in the extracellular space. Beta-galactosidase (galactan), assumed extracellular, no gene assigned.
- Carob galactomannan + 999 H2O -> 220 D-Galactose + 780 D-Mannose in the extracellular space. Galactomannan degradation, assumed extracellular, no gene assigned.
- Konjac glucomannan + 428 H2O -> 286 D-Galactose + 143 D-glucose in the extracellular space. Glucomannan degradation, assumed extracellular, no gene assigned.
- 2 H2O + Kestose (2 fru, 1 glc inulin-type fructo-oligosaccharide) -> 2 D-Fructose + D-glucose in the extracellular space. Beta-2-1 fructan degradation, extracellular (EC 3.2.1.65), no gene assigned.
- 4 H2O + Kestopentaose (4 fru, 1 glc inulin-type fructo-oligosaccharide) -> 4 D-Fructose + D-glucose in the extracellular space. Beta-2-1 fructan degradation, extracellular (EC 3.2.1.65), no gene assigned.
- 3 H2O + Kestotetraose (3 fru, 1 glc inulin-type fructo-oligosaccharide) -> 3 D-Fructose + D-glucose in the extracellular space. Beta-2-1 fructan degradation, extracellular (EC 3.2.1.65), no gene assigned.
- 169 H2O + Lichenin from Icelandic moss -> 170 D-glucose in the extracellular space. Lichenin degradation, assumed extracellular (EC 3.2.1.73), no gene assigned.
- 14 H2O + laminarin (n=30 repeat units, beta -1,3 glc) -> 15 Laminaribiose in the extracellular space. Laminarinase (extracellular) (EC 3.2.1.6), no gene assigned.
- H2O + Laminaribiose -> 2 D-glucose in the extracellular space. laminaribiase (extracellular) (EC 3.2.1.6), no gene assigned.
- H2O + Stachyose <-> D-Galactose + Raffinose in the cytosol. a-galactosidase (stachyose) (EC 3.2.1.22), encoded by ERR1204040.contigs.RAST.CDS.1877 or ERR1204040.contigs.RAST.CDS.1426 or ERR1204040.contigs.RAST.CDS.1565 or ERR1204040.contigs.RAST.CDS.220 or ERR1204040.contigs.RAST.CDS.809.
- H2O + Raffinose -> D-Galactose + Sucrose in the cytosol. Raffinose galactohydrolase (EC 3.2.1.22), encoded by ERR1204040.contigs.RAST.CDS.1877 or ERR1204040.contigs.RAST.CDS.1426 or ERR1204040.contigs.RAST.CDS.220 or ERR1204040.contigs.RAST.CDS.1565 or ERR1204040.contigs.RAST.CDS.809.
- H2O + Sucrose -> D-Fructose + D-glucose in the cytosol. sucrose hydrolyzing enzyme (EC 3.2.1.26), no gene assigned.
- H2O + Raffinose -> D-Fructose + Melibiose in the cytosol. raffinose hydrolyzing enzyme (EC 3.2.1.26), encoded by ERR1204040.contigs.RAST.CDS.414 or ERR1204040.contigs.RAST.CDS.2136.
- H2O + Melibiose -> D-Galactose + D-glucose in the cytosol. a-galactosidase (melibiose) (EC 3.2.1.22), encoded by ERR1204040.contigs.RAST.CDS.809 or ERR1204040.contigs.RAST.CDS.1426 or ERR1204040.contigs.RAST.CDS.1877 or ERR1204040.contigs.RAST.CDS.220 or ERR1204040.contigs.RAST.CDS.1565.